Organism: Sus scrofa

Receptors in cell-cell communication lists:
EGFR: listed by ConnectomeDB2025; inferred from the human pair; PMID 25353163
PDGFRB: listed by ConnectomeDB2025; inferred from the human pair; PMID 30015847

Ligand: LRIG2